Organism: Morus notabilis
Source: PlantRegMap
Method: promoter scan with the factor's binding motif, no further support

Genes with the motif in their promoter (664):
40S, Aquaporin, E3, G-type, L484_000023, L484_000031, L484_000044, L484_000057, L484_000091, L484_000140, L484_000168, L484_000231, L484_000317, L484_000343, L484_000374, L484_000489, L484_000498, L484_000499, L484_000506, L484_000578, L484_000660, L484_000670, L484_000728, L484_000816, L484_000923,
L484_000930, L484_000989, L484_001007, L484_001011, L484_001035, L484_001038, L484_001047, L484_001109, L484_001131, L484_001162, L484_001244, L484_001274, L484_001336, L484_001377, L484_001406, L484_001425, L484_001497, L484_001533, L484_001654, L484_001663, L484_001704, L484_001925, L484_001949, L484_001973, L484_001978,
L484_002000, L484_002034, L484_002064, L484_002111, L484_002114, L484_002184, L484_002216, L484_002217, L484_002255, L484_002330, L484_002345, L484_002367, L484_002373, L484_002446, L484_002447, L484_002502, L484_002550, L484_002560, L484_002589, L484_002600, L484_002715, L484_002767, L484_002797, L484_002798, L484_002908,
L484_002981, L484_002984, L484_002992, L484_003013, L484_003131, L484_003238, L484_003324, L484_003589, L484_003682, L484_003703, L484_003727, L484_003734, L484_003786, L484_003849, L484_003867, L484_003885, L484_004002, L484_004006, L484_004011, L484_004072, L484_004105, L484_004145, L484_004205, L484_004268, L484_004269,
L484_004280, L484_004329, L484_004368, L484_004493, L484_004582, L484_004653, L484_004654, L484_004660, L484_004683, L484_004711, L484_004824, L484_004921, L484_004924, L484_004935, L484_004941, L484_004960, L484_004987, L484_005042, L484_005078, L484_005080, L484_005181, L484_005226, L484_005262, L484_005265, L484_005454,
L484_005524, L484_005531, L484_005578, L484_005631, L484_005695, L484_005728, L484_005730, L484_005764, L484_005817, L484_005914, L484_005934, L484_005986, L484_006008, L484_006048, L484_006084, L484_006098, L484_006127, L484_006152, L484_006210, L484_006225, L484_006243, L484_006342, L484_006388, L484_006408, L484_006485,
L484_006493, L484_006494, L484_006525, L484_006560, L484_006566, L484_006592, L484_006627, L484_006629, L484_006689, L484_006806, L484_006807, L484_006827, L484_006888, L484_006913, L484_006928, L484_006947, L484_006949, L484_007049, L484_007058, L484_007118, L484_007130, L484_007173, L484_007215, L484_007216, L484_007231,
L484_007238, L484_007245, L484_007339, L484_007412, L484_007573, L484_007591, L484_007640, L484_007694, L484_007713, L484_007719, L484_007724, L484_007787, L484_007835, L484_007905, L484_007913, L484_007994, L484_008005, L484_008006, L484_008016, L484_008077, L484_008356, L484_008387, L484_008389, L484_008478, L484_008492,
L484_008524, L484_008575, L484_008600, L484_008627, L484_008766, L484_008784, L484_008888, L484_008917, L484_008956, L484_009014, L484_009015, L484_009017, L484_009019, L484_009045, L484_009081, L484_009174, L484_009259, L484_009286, L484_009305, L484_009448, L484_009488, L484_009516, L484_009674, L484_009759, L484_009879,
L484_009885, L484_009888, L484_009898, L484_009964, L484_010072, L484_010085, L484_010197, L484_010218, L484_010286, L484_010288, L484_010391, L484_010428, L484_010448, L484_010461, L484_010509, L484_010536, L484_010549, L484_010618, L484_010717, L484_010718, L484_010719, L484_010793, L484_010804, L484_010830, L484_010906,
L484_010950, L484_011071, L484_011082, L484_011092, L484_011093, L484_011114, L484_011141, L484_011168, L484_011241, L484_011250, L484_011266, L484_011302, L484_011303, L484_011334, L484_011405, L484_011464, L484_011541, L484_011568, L484_011577, L484_011613, L484_011819, L484_011820, L484_011834, L484_011859, L484_011866,
L484_011888, L484_011917, L484_011957, L484_012050, L484_012062, L484_012131, L484_012134, L484_012177, L484_012291, L484_012333, L484_012386, L484_012408, L484_012449, L484_012461, L484_012487, L484_012609, L484_012682, L484_012737, L484_012743, L484_012747, L484_012759, L484_012890, L484_012925, L484_012926, L484_012957,
L484_012981, L484_012982, L484_012994, L484_013046, L484_013066, L484_013075, L484_013078, L484_013129, L484_013132, L484_013140, L484_013144, L484_013272, L484_013276, L484_013308, L484_013413, L484_013430, L484_013510, L484_013622, L484_013868, L484_014001, L484_014034, L484_014053, L484_014061, L484_014222, L484_014223,
L484_014298, L484_014308, L484_014346, L484_014443, L484_014547, L484_014634, L484_014678, L484_014692, L484_014713, L484_014757, L484_014774, L484_014775, L484_014809, L484_014820, L484_014840, L484_014865, L484_014868, L484_014891, L484_015000, L484_015002, L484_015004, L484_015071, L484_015154, L484_015176, L484_015184,
L484_015283, L484_015316, L484_015335, L484_015373, L484_015487, L484_015491, L484_015541, L484_015550, L484_015572, L484_015593, L484_015595, L484_015628, L484_015640, L484_015739, L484_015794, L484_015808, L484_015817, L484_015831, L484_015913, L484_015977, L484_015984, L484_016043, L484_016073, L484_016167, L484_016173,
L484_016258, L484_016328, L484_016338, L484_016372, L484_016425, L484_016454, L484_016455, L484_016598, L484_016616, L484_016633, L484_016634, L484_016727, L484_016796, L484_016837, L484_016891, L484_016913, L484_016923, L484_016950, L484_017019, L484_017027, L484_017046, L484_017080, L484_017110, L484_017142, L484_017155,
L484_017216, L484_017242, L484_017302, L484_017336, L484_017392, L484_017403, L484_017415, L484_017425, L484_017432, L484_017494, L484_017536, L484_017540, L484_017562, L484_017572, L484_017605, L484_017606, L484_017730, L484_017853, L484_017920, L484_017969, L484_018021, L484_018083, L484_018088, L484_018130, L484_018158,
L484_018229, L484_018275, L484_018278, L484_018327, L484_018453, L484_018466, L484_018468, L484_018495, L484_018496, L484_018498, L484_018600, L484_018666, L484_018669, L484_018699, L484_018700, L484_018734, L484_018737, L484_018766, L484_018794, L484_018814, L484_018841, L484_018844, L484_018875, L484_018885, L484_018894,
L484_018922, L484_018936, L484_019121, L484_019281, L484_019350, L484_019394, L484_019507, L484_019509, L484_019513, L484_019586, L484_019613, L484_019629, L484_019646, L484_019664, L484_019687, L484_019698, L484_019762, L484_019781, L484_019805, L484_019940, L484_019977, L484_020109, L484_020160, L484_020170, L484_020176,
L484_020235, L484_020253, L484_020313, L484_020393, L484_020410, L484_020428, L484_020563, L484_020584, L484_020595, L484_020659, L484_020701, L484_020726, L484_020735, L484_020777, L484_020812, L484_020836, L484_020899, L484_020903, L484_021000, L484_021005, L484_021055, L484_021084, L484_021090, L484_021179, L484_021214,
L484_021239, L484_021259, L484_021373, L484_021451, L484_021514, L484_021525, L484_021535, L484_021683, L484_021713, L484_021720, L484_021750, L484_021851, L484_021854, L484_021959, L484_022027, L484_022081, L484_022096, L484_022160, L484_022188, L484_022198, L484_022272, L484_022472, L484_022491, L484_022504, L484_022505,
L484_022520, L484_022548, L484_022656, L484_022719, L484_022729, L484_022798, L484_022825, L484_022831, L484_022836, L484_022880, L484_022900, L484_022901, L484_023073, L484_023250, L484_023260, L484_023304, L484_023344, L484_023349, L484_023456, L484_023472, L484_023492, L484_023521, L484_023522, L484_023527, L484_023561,
L484_023578, L484_023586, L484_023601, L484_023638, L484_023649, L484_023669, L484_023684, L484_023702, L484_023709, L484_023753, L484_023772, L484_023777, L484_023778, L484_023822, L484_023903, L484_023906, L484_023958, L484_023964, L484_024062, L484_024097, L484_024168, L484_024182, L484_024316, L484_024378, L484_024396,
L484_024401, L484_024412, L484_024430, L484_024460, L484_024463, L484_024549, L484_024597, L484_024615, L484_024660, L484_024664, L484_024717, L484_024725, L484_024740, L484_024741, L484_024780, L484_024785, L484_024842, L484_024964, L484_024977, L484_025004, L484_025010, L484_025013, L484_025075, L484_025080, L484_025134,
L484_025174, L484_025175, L484_025217, L484_025236, L484_025394, L484_025404, L484_025473, L484_025481, L484_025538, L484_025550, L484_025581, L484_025685, L484_025691, L484_025720, L484_025853, L484_025860, L484_025974, L484_026034, L484_026041, L484_026104, L484_026171, L484_026221, L484_026222, L484_026253, L484_026318,
L484_026334, L484_026477, L484_026536, L484_026548, L484_026556, L484_026642, L484_026771, L484_026803, L484_026821, L484_026845, L484_026879, L484_026890, L484_026955, L484_026979, L484_027000, L484_027001, L484_027025, L484_027027, L484_027034, L484_027071, L484_027102, L484_027133, L484_027182, L484_027189, L484_027219,
L484_027263, L484_027275, L484_027484, L484_027492, L484_027502, L484_027539, L484_027656, L484_027723, L484_027742, L484_027768, L484_027770, L484_027790, L484_027852, L484_027967

Regulon: L484_007774 targets
